# Ether lipid metabolism - Alcanivorax sp. ALC70
KEGG pathway alca00565
Organism: Alcanivorax sp. ALC70 (Prokaryotes > Bacteria > other Gammaproteobacteria > Alcanivorax)
Projected from a reference pathway through KEGG orthologs, so not all of it need apply to this organism.
Class: Metabolism > Lipid metabolism

## Reactions
- O-1-Alk-1-enyl-2-acyl-sn-glycero-3-phosphoethanolamine => 1-(1-Alkenyl)-sn-glycero-3-phosphoethanolamine. O-1-Alk-1-enyl-2-acyl-sn-glycero-3-phosphoethanolamine + H2O <=> 1-(1-Alkenyl)-sn-glycero-3-phosphoethanolamine + Carboxylate (R07379, EC 3.1.1.4). Catalysed by phospholipase A1/A2: pldA (ASALC70_03158); TAG lipase / steryl ester hydrolase / phospholipase A2 / LPA acyltransferase: ASALC70_00452.
- 1-Radyl-2-acyl-sn-glycero-3-phosphocholine => 1-Organyl-2-lyso-sn-glycero-3-phosphocholine. 1-Radyl-2-acyl-sn-glycero-3-phosphocholine + H2O <=> 1-Organyl-2-lyso-sn-glycero-3-phosphocholine + Carboxylate (R07387, EC 3.1.1.4). Catalysed by phospholipase A1/A2: pldA; TAG lipase / steryl ester hydrolase / phospholipase A2 / LPA acyltransferase: ASALC70_00452.
- Acylglycerone phosphate => O-Alkylglycerone phosphate. Acylglycerone phosphate + Long-chain alcohol <=> O-Alkylglycerone phosphate + Long-chain acid anion (R04311, EC 2.5.1.26). Catalysed by alkyldihydroxyacetonephosphate synthase: ASALC70_00076.
